Cell cycle organisation > organelle division > plastid division > peptidoglycan system > UDP-N-acetylmuramic acid pentapeptide formation > enzyme MurE
Ceratophyllum demersum, MapMan bin assignment (PLAZA 5.0)

Identifier: 13.6.1.8.2.3
Parent bin: Cell cycle organisation > organelle division > plastid division > peptidoglycan system > UDP-N-acetylmuramic acid pentapeptide formation

Genes assigned to this bin (1):
- CDE05G1777
